EMBL GEMs Effusibacillus pohliae DSM 22757: Nucleotides and nucleic acids
Organism: Effusibacillus pohliae DSM 22757
7 reactions and 5 genes.
The model file names no subsystems; reactions are grouped by the subsystem or pathway that their identifiers have in BiGG, VMH, KEGG or MetaCyc, so a group may be only a fragment of its pathway.

reaction | equation | compartment | EC | gene rule | PMID
3NUCLE1: 3  nucleotidase  3  AMP | H2O + 3'-AMP -> Adenosine + Phosphate | cytosol | 3.1.3.6 | WP_018132603.1 | -
3NUCLE2: 3  nucleotidase  3  UMP | H2O + 3'-UMP -> Phosphate + Uridine | cytosol | 3.1.3.6 | WP_018132603.1 | -
3NUCLE3: 3  nucleotidase  3  cMP | H2O + 3'-cmp -> Cytidine + Phosphate | cytosol | 3.1.3.6 | WP_018132603.1 | -
3NUCLE4: 3  nucleotidase  guanosine 3  phosphate | H2O + 3'-GMP -> Guanosine + Phosphate | cytosol | 3.1.3.6 | WP_018132603.1 | -
PRFGS_1: Phosphoribosylformylglycinamidine synthase | ATP + N2-Formyl-N1-(5-phospho-D-ribosyl)glycinamide + L-Glutamine + H2O -> ADP + 2-(Formamido)-N1-(5-phospho-D-ribosyl)acetamidine + L-Glutamate + 2 H+ + Phosphate | cytosol | 6.3.5.3 | WP_018131133.1 and WP_018131134.1 and WP_018131135.1 | -
PRAIS_1: Phosphoribosylaminoimidazole synthetase | ATP + 2-(Formamido)-N1-(5-phospho-D-ribosyl)acetamidine -> ADP + 5-amino-1-(5-phospho-D-ribosyl)imidazole + H+ + Phosphate | cytosol | 6.3.3.1 | WP_018131137.1 | -
URIC: Uricase | 2 H2O + O2 + Urate -> Allantoin + CO2 + Hydrogen peroxide | cytosol | 1.7.3.3 | - | -